One subsystem of EMBL GEMs Bartonella tamiae Th307, a genome-scale metabolic model of Bartonella tamiae Th307: 3 reactions and 1 gene.
The model file names no subsystems; reactions are grouped by the subsystem or pathway that their identifiers have in BiGG, VMH, KEGG or MetaCyc, so a group may be only a fragment of its pathway.

- L-Arabinose + H+ + NADPH <=> NADP+ + L Arabinitol in the cytosol. Arabinose reductase (EC 1.1.1.2, 1.1.1.21), encoded by WP_008040670.1.
- ATP + 2-Inosose => ADP + Dihydroxyacetone phosphate + 2 H+ + Malonate semialdehyde in the cytosol. Inositol catabolic reactions  lumped, no gene assigned.
- 2-Methylcitrate <=> Methylisocitrate in the cytosol. Methyl cis aconitase, no gene assigned.

Subsystem: Carbohydrates and related molecules